Organism: Franconibacter pulveris. Proteins placed by automatic annotation (unreviewed entries).

Sub-pathway: GMP from guanine
Step 1 of 1: hypoxanthine phosphoribosyltransferase (EC 2.4.2.8); xanthine phosphoribosyltransferase (EC 2.4.2.22). Genes: gpt (ACH50_03225, A0A0J8YFZ4)
  GMP + diphosphate = guanine + 5-phospho-alpha-D-ribose 1-diphosphate [RHEA:25424]
  IMP + diphosphate = hypoxanthine + 5-phospho-alpha-D-ribose 1-diphosphate [RHEA:17973]
  XMP + diphosphate = xanthine + 5-phospho-alpha-D-ribose 1-diphosphate [RHEA:10800]

Not placed at a step:
Member: inosine kinase (EC 2.7.1.73). Genes: gsk (ACH50_02040, A0A0J8VRU9)
  inosine + ATP = IMP + ADP + H(+) [RHEA:21140]
  guanosine + ATP = GMP + ADP + H(+) [RHEA:27710]

Pathway: GMP biosynthesis via salvage pathway (purine metabolism) in Franconibacter pulveris.
